MapMan bin: Coenzyme metabolism > tetrahydrofolate metabolism > p-aminobenzoate biosynthesis > aminodeoxychorismate lyase
Species: Glycine max
Database: MapMan bin assignment (MapMan store resource 533)
Identifier: 7.5.1.2
Parent bin: Coenzyme metabolism > tetrahydrofolate metabolism > p-aminobenzoate biosynthesis

Genes assigned to this bin (5):
glyma.04g081000, glyma.13g274400, LOC100787617, LOC100794026, LOC100798871
